A KEGG organism pathway
Organism: Kocuria marina subsp. indica (Prokaryotes > Bacteria > Actinomycetota > Kocuria)
The steps and any description are KEGG's general ones. This genome's genes are matched to them by orthology.
Only part of this genome's gene assignments is listed here.

Interactions and regulation (reference wiring, genes placed by orthology):
- KocCE7_00910 [penP] inhibits beta-Lactam antibiotics.
- beta-Lactam antibiotics inhibits KocCE7_07830 [ftsI].

Genes:
- KocCE7_07830: penicillin-binding protein 2 [K03587; EC 3.4.16.4]
- KocCE7_00910: serine hydrolase [K17836; EC 3.5.2.6]

Name of this pathway: beta-Lactam resistance - Kocuria marina subsp. indica
KEGG pathway kii01501
Class: Human Diseases > Drug resistance: antimicrobial
